Hydrogen sulfide biosynthesis in Puniceibacterium sediminis

Class: Sulfur metabolism. Proteins placed by automatic annotation (unreviewed entries).

Sub-pathway: sulfite from sulfate
Step 1 of 3: sulfate adenylyltransferase (EC 2.7.7.4). Genes: cysD (SAMN06265370_11816, A0A238YL90)
  sulfate + ATP + H(+) = adenosine 5'-phosphosulfate + diphosphate [RHEA:18133]
Step 1 of 3: sulfate adenylyltransferase (EC 2.7.7.4); adenylyl-sulfate kinase (EC 2.7.1.25). Genes: cysC (SAMN06265370_11815, A0A238YLK9)
  sulfate + ATP + H(+) = adenosine 5'-phosphosulfate + diphosphate [RHEA:18133]
  adenosine 5'-phosphosulfate + ATP = 3'-phosphoadenylyl sulfate + ADP + H(+) [RHEA:24152]
